One subsystem of EMBL GEMs Stappia stellulata DSM 5886, a genome-scale metabolic model of Stappia stellulata DSM 5886: 8 reactions and 11 genes.
The model file names no subsystems; reactions are grouped by the subsystem or pathway that their identifiers have in BiGG, VMH, KEGG or MetaCyc, so a group may be only a fragment of its pathway.

reaction | equation | compartment | EC | gene rule | PMID
Alanine glyoxylate aminotransferase  irreversible | L-Alanine + Glyoxylate ⇌ Glycine + Pyruvate | cytosol | 2.6.1.44 | WP_051242522.1 | -
Glycine hydroxymethyltransferase, reversible | L-Serine + 5,6,7,8-Tetrahydrofolate ⇌ Glycine + H2O + 5,10-Methylenetetrahydrofolate | cytosol | 2.1.2.1 | WP_029056842.1 | -
Glycine C-acetyltransferase | Acetyl-CoA + Glycine ⇌ L-2-Amino-3-oxobutanoate + CoA | cytosol | 2.3.1.37 | WP_051242931.1 | -
Glycerate kinase | ATP + (R)-Glycerate → D-Glycerate 2-phosphate + ADP + H+ | cytosol | 2.7.1.31 | WP_029059449.1 | -
Phosphoglycerate dehydrogenase | 3-Phospho-D-glycerate + NAD+ → 3-Phosphohydroxypyruvate + H+ + NADH | cytosol | 1.1.1.95 | WP_029059392.1 or WP_029059755.1 | -
Phosphoserine transaminase | 3-Phosphohydroxypyruvate + L-Glutamate → 2-Oxoglutarate + O-Phospho-L-serine | cytosol | 2.6.1.52 | WP_029059393.1 | -
Phosphoserine phosphatase (L-serine) | H2O + O-Phospho-L-serine → Phosphate + L-Serine | cytosol | 3.1.3.3 | WP_029058944.1 | -
L-serine deaminase | L-Serine → Ammonium + Pyruvate | cytosol | 4.3.1.19 | WP_029056831.1 or WP_029058414.1 or WP_029059186.1 | -

Genes: WP_051242522.1, WP_029056842.1, WP_051242931.1, WP_029059449.1, WP_029059392.1, WP_029059755.1, WP_029059393.1, WP_029058944.1, WP_029056831.1, WP_029058414.1, WP_029059186.1

Subsystem: Glycine and Serine Metabolism